MapMan bin: Protein biosynthesis > organelle machinery > plastidial ribosome > large ribosomal subunit proteome > component psRPL9
Species: Magnolia biondii
Database: MapMan bin assignment (PLAZA 5.0)
Identifier: 17.7.2.1.7
Parent bin: Protein biosynthesis > organelle machinery > plastidial ribosome > large ribosomal subunit proteome

Genes assigned to this bin (1):
- MBI02_g05768_MAGBIO
